# Cell cycle organisation > mitosis and meiosis > metaphase to anaphase transition > Anaphase-Promoting Complex/Cyclosome (APC/C)-dependent ubiquitination > APC/C E3 ubiquitin protein ligase complex > platform subcomplex > component APC4

Organism: Tripterygium wilfordii
Source: MapMan bin assignment (PLAZA 5.0)

Genes assigned to this bin (1):
- TWI38G2153

Identifier: 13.3.3.1.1.1.2
Parent bin: Cell cycle organisation > mitosis and meiosis > metaphase to anaphase transition > Anaphase-Promoting Complex/Cyclosome (APC/C)-dependent ubiquitination > APC/C E3 ubiquitin protein ligase complex > platform subcomplex
